A KEGG organism pathway
Organism: Rhinopithecus roxellana (golden snub-nosed monkey) (Eukaryotes > Animals > Mammals > Primates)
Derived from the reference map by orthology, which does not show that the pathway is active here.

Interactions and regulation (reference wiring, genes placed by orthology)
Retinoate/9-cis-Retinoic acid has lost its interaction with the complex of RARB + RXRA/RXRB/RXRG.
The complex of RASSF1 + RASSF5/104661745 [RASSF5] has lost its interaction with STK4.
CDKN2A has lost its interaction with the complex of CDK4/CDK6 + CCND1.
The complex of CDK4/CDK6 + CCND1 phosphorylates RB1.
KRAS activates RASSF1, PIK3CD group (PIK3CD, PIK3CB, PIK3CA, PIK3R3, PIK3R1, PIK3R2) and BRAF/RAF1/ARAF.
RASSF1 binds RASSF5/104661745 [RASSF5].
RASSF1 has lost its interaction with CCND1.
PIK3CD group activates Phosphatidylinositol-3,4,5-trisphosphate.
Phosphatidylinositol-3,4,5-trisphosphate activates AKT3 group (AKT3, AKT1, AKT2, 115893905 [AKT]) and PDPK1/104661825 [PDPK1].
PDPK1/104661825 [PDPK1] activates AKT3 group by phosphorylation.
AKT3 group inhibits BAD, CASP9 and FOXO3 by phosphorylation.
BRAF/RAF1/ARAF activates MAP2K1/MAP2K2 by phosphorylation.
MAP2K1/MAP2K2 activates MAPK1/MAPK3 by phosphorylation.
MAPK1/MAPK3 induces expression of CCND1.
E2F1/E2F2/E2F3 dissociates from RB1.
EGF activates EGFR and ERBB2.
ERBB2 activates GRB2 and PIK3CD/PIK3CB/PIK3CA.
ERBB2 activates PLCG1/PLCG2 by phosphorylation.
GRB2 activates SOS1/SOS2.
SOS1/SOS2 activates HRAS/KRAS/NRAS.
HRAS/KRAS/NRAS activates BRAF/RAF1/ARAF.
PLCG1/PLCG2 activates Calcium cation and Diacylglycerol.
Diacylglycerol activates PRKCA/PRKCB/PRKCG.
PRKCA/PRKCB/PRKCG activates BRAF/RAF1/ARAF.
Calcium cation activates PRKCA/PRKCB/PRKCG.
PIK3CD/PIK3CB/PIK3CA activates Phosphatidylinositol-3,4,5-trisphosphate.
EGFR activates GRB2 and PIK3CD/PIK3CB/PIK3CA.
EGFR activates PLCG1/PLCG2 by phosphorylation.
TGFA activates EGFR and ERBB2.
HGF activates MET.
MET activates GRB2 and PIK3CD/PIK3CB/PIK3CA.
TP53 has lost its interaction with CDKN1A, GADD45G/GADD45A/GADD45B, BAX, BAK1, DDB2 and POLK.
EML4/ALK activates PIK3CD/PIK3CB/PIK3CA and JAK3.
EML4/ALK indirectly activates HRAS/KRAS/NRAS.
JAK3 activates STAT3/STAT5A/104680321 [STAT5B] by phosphorylation.
KIF5B group (KIF5B, KIF5C, KIF5A, RET) is linked to HRAS/KRAS/NRAS (relation type not given).

Genes
POLK (104653753): DNA polymerase kappa isoform X1 [K03511; EC 2.7.7.7]
RET (104653928): proto-oncogene tyrosine-protein kinase receptor Ret isoform X1 [K05126; EC 2.7.10.1]
AKT3 (104654186): RAC-gamma serine/threonine-protein kinase isoform X1 [K04456; EC 2.7.11.1]
CDKN2A (104654275): cyclin-dependent kinase inhibitor 2A isoform X1 [K06621]
HRAS (104654600): GTPase HRas isoform X1 [K02833]
E2F3 (104654803): transcription factor E2F3 isoform X1 [K06620]
E2F2 (104656129): LOW QUALITY PROTEIN: transcription factor E2F2 [K09389]
GADD45G (104656307): growth arrest and DNA damage-inducible protein GADD45 gamma [K04402]
KIF5B (104657263): kinesin-1 heavy chain [K10396; EC 5.6.1.3]
GADD45A (104657306): growth arrest and DNA damage-inducible protein GADD45 alpha [K04402]
RXRB (104657982): retinoic acid receptor RXR-beta isoform X3 [K08525]
RARB (104658073): retinoic acid receptor beta isoform X2 [K08528]
KIF5C (104658117): kinesin heavy chain [K10396; EC 5.6.1.3]
BAK1 (104658958): bcl-2 homologous antagonist/killer [K14021]
BRAF (104659700): serine/threonine-protein kinase B-raf isoform X2 [K04365; EC 2.7.11.1]
E2F1 (104660298): transcription factor E2F1 [K17454]
JAK3 (104660959): tyrosine-protein kinase JAK3 isoform X2 [K11218; EC 2.7.10.2]
TGFA (104661322): protransforming growth factor alpha isoform X1 [K08774]
TP53 (104661662): cellular tumor antigen p53 [K04451]
RASSF5 (104661735): ras association domain-containing protein 5 [K08015]
104661745: Ras association domain-containing protein 5 [K08015]
104661825: LOW QUALITY PROTEIN: 3-phosphoinositide-dependent protein kinase 1 [K06276; EC 2.7.11.1]
PIK3R3 (104662124): phosphatidylinositol 3-kinase regulatory subunit gamma [K02649]
MAP2K1 (104662575): dual specificity mitogen-activated protein kinase kinase 1 [K04368; EC 2.7.12.2]
RB1 (104662760): retinoblastoma-associated protein [K06618]
SOS1 (104663024): son of sevenless homolog 1 isoform X1 [K03099]
PIK3CD (104663050): phosphatidylinositol 4,5-bisphosphate 3-kinase catalytic subunit delta isoform isoform X1 [K00922; EC 2.7.1.153]
ALK (104663931): ALK tyrosine kinase receptor isoform X1 [K05119; EC 2.7.10.1]
ARAF (104664593): serine/threonine-protein kinase A-Raf [K08845; EC 2.7.11.1]
PIK3CB (104665061): phosphatidylinositol 4,5-bisphosphate 3-kinase catalytic subunit beta isoform isoform X1 [K00922; EC 2.7.1.153]
MAP2K2 (104665487): dual specificity mitogen-activated protein kinase kinase 2 [K04369; EC 2.7.12.2]
PRKCB (104665907): protein kinase C beta type isoform X1 [K19662; EC 2.7.11.13]
BAX (104666540): apoptosis regulator BAX isoform X1 [K02159]
RASSF1 (104666954): ras association domain-containing protein 1 isoform X1 [K09850]
DDB2 (104668405): DNA damage-binding protein 2 [K10140]
NRAS (104669078): GTPase NRas [K07828]
RXRA (104669710): retinoic acid receptor RXR-alpha isoform X3 [K08524]
KRAS (104670041): GTPase KRas isoform X1 [K07827]
RXRG (104670175): retinoic acid receptor RXR-gamma isoform X1 [K08526]
PIK3CA (104670605): phosphatidylinositol 4,5-bisphosphate 3-kinase catalytic subunit alpha isoform [K00922; EC 2.7.1.153]
GADD45B (104671382): growth arrest and DNA damage-inducible protein GADD45 beta [K04402]
PLCG2 (104671624): 1-phosphatidylinositol 4,5-bisphosphate phosphodiesterase gamma-2 [K05859; EC 3.1.4.11]
FHIT (104671818): bis(5'-adenosyl)-triphosphatase isoform X1 [K01522; EC 3.6.1.29]
PLCG1 (104672220): 1-phosphatidylinositol 4,5-bisphosphate phosphodiesterase gamma-1 isoform X1 [K01116; EC 3.1.4.11]
AKT1 (104673041): RAC-alpha serine/threonine-protein kinase [K04456; EC 2.7.11.1]
BAD (104673141): bcl2-associated agonist of cell death [K02158]
RAF1 (104673299): RAF proto-oncogene serine/threonine-protein kinase isoform X2 [K04366; EC 2.7.11.1]
ERBB2 (104674848): receptor tyrosine-protein kinase erbB-2 [K05083; EC 2.7.10.1]
PRKCA (104675428): protein kinase C alpha type isoform X1 [K02677; EC 2.7.11.13]
PIK3R1 (104675620): phosphatidylinositol 3-kinase regulatory subunit alpha isoform X1 [K02649]
EGFR (104675886): LOW QUALITY PROTEIN: epidermal growth factor receptor [K04361; EC 2.7.10.1]
PRKCG (104676027): protein kinase C gamma type isoform X1 [K19663; EC 2.7.11.13]
AKT2 (104676121): RAC-beta serine/threonine-protein kinase isoform X1 [K04456; EC 2.7.11.1]
MAPK1 (104676897): mitogen-activated protein kinase 1 [K04371; EC 2.7.11.24]
CCND1 (104677168): G1/S-specific cyclin-D1 [K04503]
FOXO3 (104677475): forkhead box protein O3 [K09408]
EML4 (104677542): echinoderm microtubule-associated protein-like 4 isoform X3 [K15420]
CASP9 (104677696): caspase-9 isoform X1 [K04399; EC 3.4.22.62]
STK4 (104678859): serine/threonine-protein kinase 4 isoform X1 [K04411]
STAT3 (104680286): signal transducer and activator of transcription 3 isoform X3 [K04692]
STAT5A (104680310): signal transducer and activator of transcription 5A isoform X1 [K11223]
104680321: signal transducer and activator of transcription 5B isoform X1 [K11224]
PIK3R2 (104680672): phosphatidylinositol 3-kinase regulatory subunit beta [K02649]
MAPK3 (104681150): LOW QUALITY PROTEIN: mitogen-activated protein kinase 3 [K04371; EC 2.7.11.24]
GRB2 (104681311): growth factor receptor-bound protein 2 [K04364]
HGF (104681576): hepatocyte growth factor isoform X1 [K05460]
CDK4 (104682344): cyclin-dependent kinase 4 [K02089; EC 2.7.11.22]
KIF5A (104682357): kinesin heavy chain [K10396; EC 5.6.1.3]
EGF (104682421): pro-epidermal growth factor isoform X1 [K04357]
MET (104682633): hepatocyte growth factor receptor [K05099; EC 2.7.10.1]
PDPK1 (104682713): 3-phosphoinositide-dependent protein kinase 1 [K06276; EC 2.7.11.1]
CDK6 (104682750): cyclin-dependent kinase 6 [K02091; EC 2.7.11.22]
SOS2 (104682751): son of sevenless homolog 2 isoform X1 [K03099]
CDKN1A (104682880): cyclin-dependent kinase inhibitor 1 [K06625]
115893905: RAC-gamma serine/threonine-protein kinase isoform X1 [K04456; EC 2.7.11.1]

Compounds on the reference map, across all species
Calcium cation; Diacylglycerol; Retinoate; D-myo-Inositol 1,4,5-trisphosphate; Phosphatidylinositol-3,4,5-trisphosphate; 9-cis-Retinoic acid

Name of this pathway: Non-small cell lung cancer - Rhinopithecus roxellana (golden snub-nosed monkey)
KEGG pathway rro05223
Class: Human Diseases > Cancer: specific types

Lung cancer is a leading cause of cancer death among men and women in industrialized countries. Non-small-cell lung cancer (NSCLC) accounts for approximately 85% of lung cancer and represents a heterogeneous group of cancers, consisting mainly of squamous cell (SCC), adeno (AC) and large-cell carcinoma. Molecular mechanisms altered in NSCLC include activation of oncogenes, such as K-RAS, EGFR and EML4-ALK, and inactivation of tumorsuppressor genes, such as p53, p16INK4a, RAR-beta, and RASSF1. Point mutations within the K-RAS gene inactivate GTPase activity and the p21-RAS protein continuously transmits growth signals to the nucleus. Mutations or overexpression of EGFR leads to a proliferative advantage. EML4-ALK fusion leads to constitutive ALK activation, which causes cell proliferation, invasion, and inhibition of apoptosis. Inactivating mutation of p53 can lead to more rapid proliferation and reduced apoptosis. The protein encoded by the p16INK4a inhibits formation of CDK-cyclin-D complexes by competitive binding of CDK4 and CDK6. Loss of p16INK4a expression is a common feature of NSCLC. RAR-beta is a nuclear receptor that bears vitamin-A-dependent transcriptional activity. RASSF1A is able to form heterodimers with Nore-1, an RAS effector.Therefore loss of RASSF1A might shift the balance of RAS activity towards a growth-promoting effect.

Diseases
Non-small cell lung cancer (H00014)

Related pathways
MAPK signaling pathway; ErbB signaling pathway; Ras signaling pathway; Calcium signaling pathway; Cell cycle; p53 signaling pathway; PI3K-Akt signaling pathway
